Organism: Sorghum bicolor
Source: MapMan bin assignment (PLAZA 5.0)

Nodulin-26-like intrinsic protein (10):
- LOC8055735 (aquaporin NIP1-3)
- LOC8065167 (aquaporin NIP3-1)
- LOC8066437 (aquaporin NIP2-1)
- LOC8067827 (aquaporin NIP3-3)
- LOC8073813 (aquaporin NIP1-1)
- LOC8076566 (aquaporin NIP3-2)
- LOC8076568 (aquaporin NIP3-2)
- LOC8076696 (aquaporin NIP1-4)
- LOC8080506 (aquaporin NIP1-2)
- LOC8081289 (aquaporin NIP2-2)

Plasma membrane intrinsic protein (15):
LOC8064643, LOC110432874, LOC8155434, LOC8066174, Sobic.K007000, LOC8057971, LOC8057969, LOC8057973, LOC8076062, LOC8059750, LOC8057970, LOC8059751, LOC8065486, LOC8075940, LOC8059708

Tonoplast intrinsic protein (12):
- LOC8067104 (aquaporin TIP3-1)
- LOC8055965 (aquaporin TIP2-3)
- LOC8078102 (aquaporin TIP4-4)
- LOC8082864 (probable aquaporin TIP3-2)
- LOC8074142 (probable aquaporin TIP1-2)
- LOC8076232 (aquaporin TIP2-1)
- LOC8085362 (probable aquaporin TIP2-2)
- LOC8080564 (aquaporin TIP1-1)
- LOC8078014 (aquaporin TIP3-1)
- LOC8066640 (aquaporin TIP4-2)
- LOC8055964 (aquaporin TIP5-1)
- LOC8077562 (aquaporin TIP4-3)

Small basic intrinsic protein (3):
Sobic.001G389900, LOC8071561, LOC8076878

MapMan bin: Solute transport > channels > MIP family
Identifier: 24.3.1
Parent bin: Solute transport > channels
Child terms with annotated genes: Solute transport > channels > MIP family > Nodulin-26-like intrinsic protein (NIP) (10); Solute transport > channels > MIP family > plasma membrane intrinsic protein (PIP) (15); Solute transport > channels > MIP family > tonoplast intrinsic protein (TIP) (12); Solute transport > channels > MIP family > small basic intrinsic protein (SIP) (3)
